# Ugt2b34
Organism: Mus musculus (translated from human by orthology)
Evidence: text mining, prediction, high-throughput screens or automatic expansion of pathway diagrams; not curated as such by hand
Identifier: E9PZ30

Text-mined or predicted regulation:
1. Nr1i3 (Nuclear receptor subfamily 1 group I member 3) induces transcription of Ugt2b34 [ExTRI; PMID 19541828, 21415305]
2. Egr1 (Early growth response protein 1) regulates transcription of Ugt2b34 [PAZAR, DoRothEA confidence D; PMID 20690147]
3. Nr1i2 (Nuclear receptor subfamily 1 group I member 2) induces transcription of Ugt2b34 [ExTRI; PMID 19541828]
4. Tp53 (Cellular tumor antigen p53) induces transcription of Ugt2b34 [ExTRI, HOCOMOCO, PAZAR, DoRothEA confidence C; PMID 24682467]
5. Znf263 (Zinc finger protein 263) regulates transcription of Ugt2b34 [PAZAR, DoRothEA confidence D; PMID 19887448]
6. Transcription factors without a cited paper, each regulates transcription of Ugt2b34: Ctcf, Fos, Prdm14, Runx1, Sox2, Tfap2c [PAZAR, DoRothEA confidence D]; Ep300, Maff, Mafk, Tcf4 [ENCODE-proximal]; Mybl2 [ReMap, DoRothEA confidence D]; Nfkb1, Ppara [RegNetwork, TRED, DoRothEA confidence D]; Tal1 [ENCODE-distal, PAZAR, DoRothEA confidence D]; Yy1 [ENCODE-distal]